# Cytoskeleton organisation > plastid movement > actin filament reorganisation factor (JAC1)

Organism: Beta vulgaris
Source: MapMan bin assignment (PLAZA 5.0)

Genes assigned to this bin (1):
- EL10Ac4g08635

Identifier: 20.5.6
Parent bin: Cytoskeleton organisation > plastid movement
